Pyrimidine metabolism - Oncorhynchus gorbuscha (pink salmon)
KEGG pathway ogo00240
Organism: Oncorhynchus gorbuscha (pink salmon) (Eukaryotes > Animals > Fishes > other Teleostei)
The steps and any description are KEGG's general ones. This genome's genes are matched to them by orthology.
Class: Metabolism > Nucleotide metabolism

## Pyrimidine degradation, uracil => beta-alanine, thymine => 3-aminoisobutanoate (module M00046, complete in this genome)
1) Uracil <=> 5,6-Dihydrouracil. 5,6-Dihydrouracil + NADP+ <=> Uracil + NADPH + H+ (R00978, EC 1.3.1.2). Catalysed by dihydropyrimidine dehydrogenase (NADP+): 123991186, 124009398.
2) 5,6-Dihydrouracil <=> 3-Ureidopropionate. 5,6-Dihydrouracil + H2O <=> 3-Ureidopropionate (R02269, EC 3.5.2.2). Catalysed by dihydropyrimidinase: 124005899.
3) 3-Ureidopropionate => beta-Alanine. 3-Ureidopropionate + H2O <=> beta-Alanine + CO2 + Ammonia (R00905, EC 3.5.1.6). Catalysed by beta-ureidopropionase: upb1 (124036176).
4) New starting compound: Thymine <=> (R)-5,6-Dihydrothymine. (R)-5,6-Dihydrothymine + NADP+ <=> Thymine + NADPH + H+ (R01415, EC 1.3.1.2). Catalysed by dihydropyrimidine dehydrogenase (NADP+): 123991186, 124009398.
5) (R)-5,6-Dihydrothymine <=> (R)-3-Ureidoisobutyrate. (R)-5,6-Dihydrothymine + H2O <=> (R)-3-Ureidoisobutyrate (R03055, EC 3.5.2.2). Catalysed by dihydropyrimidinase: 124005899.
6) (R)-3-Ureidoisobutyrate => (R)-3-Amino-2-methylpropanoate. (R)-3-Ureidoisobutyrate + H2O <=> (R)-3-Amino-2-methylpropanoate + CO2 + Ammonia (R04666, EC 3.5.1.6). Catalysed by beta-ureidopropionase: upb1.

## Pyrimidine deoxyribonucleotide biosynthesis, UDP => dTTP (module M00938, complete in this genome)
1) UDP => dUDP. dUDP + Thioredoxin disulfide + H2O <=> Thioredoxin + UDP (R02018, EC 1.17.4.1). Catalysed by ribonucleoside-diphosphate reductase subunit M1: 124009694, 123999969; ribonucleoside-diphosphate reductase subunit M2: 123990611, 123994878, rrm2b (124043117).
2) dUDP <=> dUTP. ATP + dUDP <=> ADP + dUTP (R02331, EC 2.7.4.6). Catalysed by nucleoside-diphosphate kinase: nme7 (123996034), nme6 (123995460), 124048119, 124003606, 123998830, nme4 (124000276), 124000280, 124015258, nme2a (124039282); adenylate/nucleoside-diphosphate kinase: ak9 (123995252).
3) dUTP => dUMP. dUTP + H2O <=> dUMP + Diphosphate (R02100, EC 3.6.1.23). Catalysed by dUTP diphosphatase: 124033519, 124033522, 124020946.
4) dUMP => dTMP. dUMP + 5,10-Methylenetetrahydrofolate <=> Dihydrofolate + dTMP (R02101, EC 2.1.1.45). Catalysed by thymidylate synthase: tyms (124039790).
5) dTMP => dTDP. ATP + dTMP <=> ADP + dTDP (R02094, EC 2.7.4.9). Catalysed by dTMP kinase: dtymk (123996543).
6) dTDP <=> dTTP. ATP + dTDP <=> ADP + dTTP (R02093, EC 2.7.4.6). Catalysed by nucleoside-diphosphate kinase: nme7, nme6, 124048119, 124003606, 123998830, nme4, 124000280, 124015258, nme2a; adenylate/nucleoside-diphosphate kinase: ak9.

## Pyrimidine ribonucleotide biosynthesis, UMP => UDP/UTP,CDP/CTP (module M00052, complete in this genome)
1) UMP <=> UDP. ATP + UMP <=> ADP + UDP (R00158, EC 2.7.4.14). Catalysed by UMP-CMP kinase: 124009321; UMP-CMP kinase 2, mitochondrial: cmpk2 (124046294).
2) UDP <=> UTP. ATP + UDP <=> ADP + UTP (R00156, EC 2.7.4.6). Catalysed by nucleoside-diphosphate kinase: nme7, nme6, 124048119, 124003606, 123998830, nme4, 124000280, 124015258, nme2a; adenylate/nucleoside-diphosphate kinase: ak9.
3) UTP => CTP. ATP + UTP + Ammonia <=> ADP + Orthophosphate + CTP (R00571, EC 6.3.4.2). Catalysed by CTP synthase: ctps1b (124018390), 124012299, 124043373. Alternatively: ATP + UTP + L-Glutamine + H2O <=> ADP + Orthophosphate + CTP + L-Glutamate (R00573, EC 6.3.4.2). Catalysed by CTP synthase: ctps1b, 124012299, 124043373.
4) CTP <=> CDP. ATP + CDP <=> ADP + CTP (R00570, EC 2.7.4.6). Catalysed by nucleoside-diphosphate kinase: nme7, nme6, 124048119, 124003606, 123998830, nme4, 124000280, 124015258, nme2a; adenylate/nucleoside-diphosphate kinase: ak9.

## Deoxyribonucleotide biosynthesis, ADP/GDP/CDP/UDP => dATP/dGTP/dCTP/dUTP (module M00053, complete in this genome)
1) ADP => dADP. dADP + Thioredoxin disulfide + H2O <=> Thioredoxin + ADP (R02017, EC 1.17.4.1). Catalysed by ribonucleoside-diphosphate reductase subunit M1: 124009694, 123999969; ribonucleoside-diphosphate reductase subunit M2: 123990611, 123994878, rrm2b.
2) dADP => dATP. ATP + dADP <=> ADP + dATP (R01137, EC 2.7.4.6). Catalysed by nucleoside-diphosphate kinase: nme7, nme6, 124048119, 124003606, 123998830, nme4, 124000280, 124015258, nme2a; adenylate/nucleoside-diphosphate kinase: ak9.
3) New starting compound: GDP => dGDP. dGDP + Thioredoxin disulfide + H2O <=> GDP + Thioredoxin (R02019, EC 1.17.4.1). Catalysed by ribonucleoside-diphosphate reductase subunit M1: 124009694, 123999969; ribonucleoside-diphosphate reductase subunit M2: 123990611, 123994878, rrm2b.
4) dGDP => dGTP. ATP + dGDP <=> ADP + dGTP (R01857, EC 2.7.4.6). Catalysed by nucleoside-diphosphate kinase: nme7, nme6, 124048119, 124003606, 123998830, nme4, 124000280, 124015258, nme2a; adenylate/nucleoside-diphosphate kinase: ak9.
5) New starting compound: CDP => dCDP. dCDP + Thioredoxin disulfide + H2O <=> Thioredoxin + CDP (R02024, EC 1.17.4.1). Catalysed by ribonucleoside-diphosphate reductase subunit M1: 124009694, 123999969; ribonucleoside-diphosphate reductase subunit M2: 123990611, 123994878, rrm2b.
6) dCDP <=> dCTP. ATP + dCDP <=> ADP + dCTP (R02326, EC 2.7.4.6). Catalysed by nucleoside-diphosphate kinase: nme7, nme6, 124048119, 124003606, 123998830, nme4, 124000280, 124015258, nme2a; adenylate/nucleoside-diphosphate kinase: ak9.
7) New starting compound: UDP => dUDP. Reaction R02018 (124009694, 123999969, 123990611, 123994878, rrm2b), as in step 1 of module M00938.
8) dUDP <=> dUTP. Reaction R02331 (nme7, nme6, 124048119, 124003606, 123998830, nme4, 124000280, 124015258, nme2a, ak9), as in step 2 of module M00938.

## De novo pyrimidine biosynthesis, glutamine (+ PRPP) => UMP (module M00051, partly present)
1) L-Glutamine => Carbamoyl phosphate. 2 ATP + L-Glutamine + HCO3- + H2O <=> 2 ADP + Orthophosphate + L-Glutamate + Carbamoyl phosphate (R00575, EC 6.3.5.5). Catalysed by carbamoyl-phosphate synthase / aspartate carbamoyltransferase / dihydroorotase: 123990792, 124019348.
2) Carbamoyl phosphate => N-Carbamoyl-L-aspartate. Carbamoyl phosphate + L-Aspartate <=> Orthophosphate + N-Carbamoyl-L-aspartate (R01397, EC 2.1.3.2). Catalysed by carbamoyl-phosphate synthase / aspartate carbamoyltransferase / dihydroorotase: 123990792, 124019348.
3) N-Carbamoyl-L-aspartate <=> (S)-Dihydroorotate. (S)-Dihydroorotate + H2O <=> N-Carbamoyl-L-aspartate (R01993, EC 3.5.2.3). Catalysed by carbamoyl-phosphate synthase / aspartate carbamoyltransferase / dihydroorotase: 123990792, 124019348.
4) (S)-Dihydroorotate <=> Orotate. (S)-Dihydroorotate + Quinone <=> Orotate + Hydroquinone (R01868, EC 1.3.5.2). Catalysed by dihydroorotate dehydrogenase: dhodh (124033825).
5) Orotate + 5-Phospho-alpha-D-ribose 1-diphosphate <=> Orotidine 5'-phosphate. Orotidine 5'-phosphate + Diphosphate <=> Orotate + 5-Phospho-alpha-D-ribose 1-diphosphate (R01870, EC 2.4.2.10). Catalysed by uridine monophosphate synthetase: umps (124042077), 124043806.
6) Orotidine 5'-phosphate => UMP. Orotidine 5'-phosphate <=> UMP + CO2 (R00965, EC 4.1.1.23). Catalysed by uridine monophosphate synthetase: umps, 124043806.

## Further reactions
UMP => Uridine. UMP + H2O <=> Uridine + Orthophosphate (R00963, EC 3.1.3.5). Catalysed by 5'-nucleotidase: 123990911, 123995373, 124009754, 124003205, 124048217, nt5c2a (124041317), 124048861, 124034943, 124012283, 124007111, 124045242, 124015450, 124002313; 5'-nucleotidase: 123990639, nt5e (123994909), 124001911.
Uridine => UMP. ATP + Uridine <=> ADP + UMP (R00964, EC 2.7.1.48). Catalysed by uridine kinase: uck2a (123996685), si:ch211-243j20.2 (123995124), uck1 (124047948), 124038049, uckl1b (124045606), 124016616, 124032119, uck2b (124009517).
Uracil <=> Pseudouridine 5'-phosphate. Uracil + D-Ribose 5-phosphate <=> Pseudouridine 5'-phosphate + H2O (R01055, EC 4.2.1.70). Catalysed by pseudouridylate synthase / pseudouridine kinase: zgc:136858 (124032784).
Uridine => UMP. UTP + Uridine <=> UDP + UMP (R00967). Catalysed by uridine kinase: uck2a, si:ch211-243j20.2, uck1, 124038049, uckl1b, 124016616, 124032119, uck2b.
Uridine => UMP. GTP + Uridine <=> GDP + UMP (R00968, EC 2.7.1.48). Catalysed by uridine kinase: uck2a, si:ch211-243j20.2, uck1, 124038049, uckl1b, 124016616, 124032119, uck2b.
Uridine => UMP. ITP + Uridine <=> IDP + UMP (R00970). Catalysed by uridine kinase: uck2a, si:ch211-243j20.2, uck1, 124038049, uckl1b, 124016616, 124032119, uck2b.
Uridine <=> Uracil. Uridine + Orthophosphate <=> Uracil + alpha-D-Ribose 1-phosphate (R01876, EC 2.4.2.3). Catalysed by uridine phosphorylase: upp1 (124019596), 124042186, 124043820.
Uridine => UMP. dGTP + Uridine <=> dGDP + UMP (R01880). Catalysed by uridine kinase: uck2a, si:ch211-243j20.2, uck1, 124038049, uckl1b, 124016616, 124032119, uck2b.
Uridine => UMP. dTTP + Uridine <=> dTDP + UMP (R02097). Catalysed by uridine kinase: uck2a, si:ch211-243j20.2, uck1, 124038049, uckl1b, 124016616, 124032119, uck2b.
Uridine => UMP. dCTP + Uridine <=> dCDP + UMP (R02327). Catalysed by uridine kinase: uck2a, si:ch211-243j20.2, uck1, 124038049, uckl1b, 124016616, 124032119, uck2b.
Uridine => UMP. dUTP + Uridine <=> dUDP + UMP (R02332). Catalysed by uridine kinase: uck2a, si:ch211-243j20.2, uck1, 124038049, uckl1b, 124016616, 124032119, uck2b.
UDP => UMP. UDP + H2O <=> UMP + Orthophosphate (R00155, EC 3.6.1.5, 3.6.1.6). Catalysed by apyrase: 123996322, 124003949, 124004671, entpd1 (124020949), 124029701; ectonucleoside triphosphate diphosphohydrolase 5/6: 123990984, 123995296, entpd5a (124045270), 124038192, 124002295; soluble calcium-activated nucleotidase 1: 124020825, 124026058; ectonucleoside triphosphate diphosphohydrolase 4: 124034342, 124034915.
dUMP => dUDP. ATP + dUMP <=> ADP + dUDP (R02098, EC 2.7.4.9). Catalysed by dTMP kinase: dtymk.
dUMP => Deoxyuridine. dUMP + H2O <=> Deoxyuridine + Orthophosphate (R02102, EC 3.1.3.5, 3.1.3.89). Catalysed by 5'-nucleotidase: 123990911, 123995373, 124009754, 124003205, 124048217, nt5c2a, 124048861, 124034943, 124012283, 124007111, 124045242, 124015450, 124002313; 5'-deoxynucleotidase: hddc2 (123995053); 5'-nucleotidase: 123990639, nt5e, 124001911.
Deoxyuridine => dUMP. ATP + Deoxyuridine <=> ADP + dUMP (R02099, EC 2.7.1.21). Catalysed by thymidine kinase: 124033848, tk1 (124020829), 124035866.
Deoxyuridine <=> Uracil. Deoxyuridine + Orthophosphate <=> Uracil + 2-Deoxy-D-ribose 1-phosphate (R02484, EC 2.4.2.3, 2.4.2.4). Catalysed by uridine phosphorylase: upp1, 124042186, 124043820; thymidine phosphorylase: 124019713, 124019715.
dTMP => Thymidine. dTMP + H2O <=> Thymidine + Orthophosphate (R01569, EC 3.1.3.5, 3.1.3.89). Catalysed by 5'-nucleotidase: 123990911, 123995373, 124009754, 124003205, 124048217, nt5c2a, 124048861, 124034943, 124012283, 124007111, 124045242, 124015450, 124002313; 5'-deoxynucleotidase: hddc2; 5'-nucleotidase: 123990639, nt5e, 124001911.
Thymidine => dTMP. ATP + Thymidine <=> ADP + dTMP (R01567, EC 2.7.1.21). Catalysed by thymidine kinase: 124033848, tk1, 124035866.
Thymidine <=> Thymine + 2-Deoxy-D-ribose 1-phosphate. Thymidine + Orthophosphate <=> Thymine + 2-Deoxy-D-ribose 1-phosphate (R01570, EC 2.4.2.4). Catalysed by thymidine phosphorylase: 124019713, 124019715.
dTDP => dTMP. dTDP + H2O <=> dTMP + Orthophosphate (R02092, EC 3.6.1.5). Catalysed by apyrase: 123996322, 124003949, 124004671, entpd1, 124029701.
dTTP => dTDP. dTTP + H2O <=> dTDP + Orthophosphate (R02095, EC 3.6.1.5). Catalysed by apyrase: 123996322, 124003949, 124004671, entpd1, 124029701.
dTTP => dTMP. dTTP + H2O <=> dTMP + Diphosphate (R11323, EC 3.6.1.9, 3.6.1.-). Catalysed by ectonucleotide pyrophosphatase/phosphodiesterase family member 1/3: enpp1 (123990584), 123994859, 124012803; putative bifunctional nucleoside triphosphate pyrophosphatase / methyltransferase: asmtl (124043742).
UTP => UDP. UTP + H2O <=> UDP + Orthophosphate (R00159, EC 3.6.1.5). Catalysed by apyrase: 123996322, 124003949, 124004671, entpd1, 124029701.
UTP => UMP. UTP + H2O <=> UMP + Diphosphate (R00662, EC 3.6.1.9, 3.6.1.-). Catalysed by ectonucleotide pyrophosphatase/phosphodiesterase family member 1/3: enpp1, 123994859, 124012803; putative bifunctional nucleoside triphosphate pyrophosphatase / methyltransferase: asmtl.
CTP => CMP. CTP + H2O <=> CMP + Diphosphate (R00515, EC 3.6.1.9, 3.6.1.-). Catalysed by ectonucleotide pyrophosphatase/phosphodiesterase family member 1/3: enpp1, 123994859, 124012803; putative bifunctional nucleoside triphosphate pyrophosphatase / methyltransferase: asmtl.
Cytidine => CMP. ATP + Cytidine <=> ADP + CMP (R00513, EC 2.7.1.48). Catalysed by uridine kinase: uck2a, si:ch211-243j20.2, uck1, 124038049, uckl1b, 124016616, 124032119, uck2b.
CMP => Cytidine. CMP + H2O <=> Cytidine + Orthophosphate (R00511, EC 3.1.3.5, 3.1.3.91). Catalysed by 5'-nucleotidase: 123990911, 123995373, 124009754, 124003205, 124048217, nt5c2a, 124048861, 124034943, 124012283, 124007111, 124045242, 124015450, 124002313; 5'-nucleotidase: 123990639, nt5e, 124001911; 7-methylguanosine nucleotidase: 123997779, 124043014, 124005916, 124015970.
Cytidine => CMP. UTP + Cytidine <=> UDP + CMP (R00516). Catalysed by uridine kinase: uck2a, si:ch211-243j20.2, uck1, 124038049, uckl1b, 124016616, 124032119, uck2b.
CMP <=> CDP. ATP + CMP <=> ADP + CDP (R00512, EC 2.7.4.14). Catalysed by UMP-CMP kinase: 124009321; UMP-CMP kinase 2, mitochondrial: cmpk2.
CDP => CMP. CDP + H2O <=> CMP + Orthophosphate (R00514, EC 3.6.1.5). Catalysed by apyrase: 123996322, 124003949, 124004671, entpd1, 124029701.
dCTP => dCMP. dCTP + H2O <=> dCMP + Diphosphate (R01668, EC 3.6.1.12). Catalysed by dCTP diphosphatase: 124013366, 124001146.
dCMP => dUMP. dCMP + H2O <=> dUMP + Ammonia (R01663, EC 3.5.4.12). Catalysed by dCMP deaminase: dctd (124013217), 124017143.
dCMP => Deoxycytidine. dCMP + H2O <=> Deoxycytidine + Orthophosphate (R01664, EC 3.1.3.5, 3.1.3.89). Catalysed by 5'-nucleotidase: 123990911, 123995373, 124009754, 124003205, 124048217, nt5c2a, 124048861, 124034943, 124012283, 124007111, 124045242, 124015450, 124002313; 5'-deoxynucleotidase: hddc2; 5'-nucleotidase: 123990639, nt5e, 124001911.
Deoxycytidine => dCMP. ATP + Deoxycytidine <=> ADP + dCMP (R01666, EC 2.7.1.74). Catalysed by deoxycitidine/deoxyadenosine/deoxyguanosine kinase: dck (124047935), zgc:110540 (124014515).
dCMP <=> dCDP. ATP + dCMP <=> ADP + dCDP (R01665, EC 2.7.4.14). Catalysed by UMP-CMP kinase: 124009321; UMP-CMP kinase 2, mitochondrial: cmpk2.
2'-Deoxy-5-hydroxymethylcytidine-5'-diphosphate => 2'-Deoxy-5-hydroxymethylcytidine-5'-triphosphate. 2'-Deoxy-5-hydroxymethylcytidine-5'-diphosphate + ATP <=> 2'-Deoxy-5-hydroxymethylcytidine-5'-triphosphate + ADP (R00139, EC 2.7.4.6). Catalysed by nucleoside-diphosphate kinase: nme7, nme6, 124048119, 124003606, 123998830, nme4, 124000280, 124015258, nme2a.
Deoxycytidine => Deoxyuridine. Deoxycytidine + H2O <=> Deoxyuridine + Ammonia (R02485, EC 3.5.4.5). Catalysed by cytidine deaminase: 124022837, 124014326, 124031638, 124045999.
Cytidine => CMP. GTP + Cytidine <=> GDP + CMP (R00517, EC 2.7.1.48). Catalysed by uridine kinase: uck2a, si:ch211-243j20.2, uck1, 124038049, uckl1b, 124016616, 124032119, uck2b.
Cytidine => CMP. dATP + Cytidine <=> dADP + CMP (R01548). Catalysed by uridine kinase: uck2a, si:ch211-243j20.2, uck1, 124038049, uckl1b, 124016616, 124032119, uck2b.
Cytidine => Uridine. Cytidine + H2O <=> Uridine + Ammonia (R01878, EC 3.5.4.5). Catalysed by cytidine deaminase: 124022837, 124014326, 124031638, 124045999.
Cytidine => CMP. dGTP + Cytidine <=> dGDP + CMP (R02091). Catalysed by uridine kinase: uck2a, si:ch211-243j20.2, uck1, 124038049, uckl1b, 124016616, 124032119, uck2b.
Cytidine => CMP. dCTP + Cytidine <=> dCDP + CMP (R02371). Catalysed by uridine kinase: uck2a, si:ch211-243j20.2, uck1, 124038049, uckl1b, 124016616, 124032119, uck2b.
Cytidine => CMP. dUTP + Cytidine <=> dUDP + CMP (R02372). Catalysed by uridine kinase: uck2a, si:ch211-243j20.2, uck1, 124038049, uckl1b, 124016616, 124032119, uck2b.
CTP => CDP. CTP + H2O <=> CDP + Orthophosphate (R00569, EC 3.6.1.5). Catalysed by apyrase: 123996322, 124003949, 124004671, entpd1, 124029701.
P1,P4-Bis(5'-uridyl) tetraphosphate => UTP. P1,P4-Bis(5'-uridyl) tetraphosphate + H2O <=> UTP + UMP (R00969, EC 3.6.1.17). Catalysed by bis(5'-nucleosidyl)-tetraphosphatase: nudt2 (124027662).
Pseudouridine => Pseudouridine 5'-phosphate. ATP + Pseudouridine <=> ADP + Pseudouridine 5'-phosphate (R03315, EC 2.7.1.83). Catalysed by pseudouridylate synthase / pseudouridine kinase: zgc:136858.

## Compounds on the reference map, across all species
UDP; DNA; RNA; CMP; CTP; L-Glutamine; UTP; Urea; beta-Alanine; UMP; Uracil; CDP; 5-Phospho-alpha-D-ribose 1-diphosphate; Carbamoyl phosphate; Thymine; Thymidine; 3-Oxopropanoate; dCMP; Orotate; Uridine; (S)-Dihydroorotate; dTDP; dTMP; dUMP; Cytosine; Malonate; 5,6-Dihydrouracil; N-Carbamoyl-L-aspartate; dCTP; dTTP; dUTP; Cytidine; Deoxyuridine; 2-Deoxy-D-ribose 1-phosphate; dCDP; Barbiturate; Deoxycytidine; 3',5'-Cyclic CMP; 3-Hydroxypropanoate; Orotidine 5'-phosphate; Pseudouridine 5'-phosphate; (R)-3-Amino-2-methylpropanoate; dUDP; 3'-UMP; Carbamate; Pseudouridine; Methylmalonate; 2',3'-Cyclic CMP; 2',3'-Cyclic UMP; 5-Methylcytosine; 3-Ureidopropionate; 5-Hydroxymethyldeoxycytidylate; 5-Methylbarbiturate; 3'-CMP; P1,P4-Bis(5'-uridyl) tetraphosphate; 2'-Deoxy-5-hydroxymethylcytidine-5'-diphosphate; 2'-Deoxy-5-hydroxymethylcytidine-5'-triphosphate; 3-Oxo-3-ureidopropanoate; (Z)-3-Ureidoacrylate peracid; (Z)-3-Peroxyaminoacrylate; Aminoacrylate; Ureidoacrylate; 3-Oxo-3-ureidoisobutyrate; (R)-5,6-Dihydrothymine; (R)-3-Ureidoisobutyrate; 3',5'-Cyclic UMP

## Modules complete in this genome
Pyrimidine degradation, uracil => beta-alanine, thymine => 3-aminoisobutanoate (M00046)
Pyrimidine ribonucleotide biosynthesis, UMP => UDP/UTP,CDP/CTP (M00052)
Deoxyribonucleotide biosynthesis, ADP/GDP/CDP/UDP => dATP/dGTP/dCTP/dUTP (M00053)
Pyrimidine deoxyribonucleotide biosynthesis, UDP => dTTP (M00938)

## Related pathways
Pentose phosphate pathway; Arginine biosynthesis; Alanine, aspartate and glutamate metabolism; Valine, leucine and isoleucine degradation; beta-Alanine metabolism
